Organism: Muribaculum intestinale YL27, genome GCF_001688845.2 (Bacteroidota); 4 of 14 orthologous groups of one pathway present.

- GlnS, Glutamyl-tRNA synthetase (COG0008; EC 6.1.1.17): A4V02_RS04770 (WP_198161558.1, 569 aa), A4V02_RS08235 (WP_084274045.1, 304 aa), A4V02_RS12780 (WP_068961763.1, 509 aa)
- HemD, Uroporphyrinogen-III synthase (COG1587; EC 4.2.1.75): A4V02_RS12220 (WP_068961664.1, 246 aa)
- HemN, Coproporphyrinogen III oxidase, SAM-dependent (COG0635; EC 1.3.98.3): A4V02_RS03860 (WP_084273959.1, 433 aa), A4V02_RS07250 (WP_068960836.1, 371 aa)
- FldA, Protoporphyrinogen IX dehydrogenase (menaquionone) (COG0716; EC 1.3.5.3): A4V02_RS07505 (WP_068960878.1, 488 aa), A4V02_RS07585 (WP_068962061.1, 167 aa)
Not found in this genome: HemA (COG0373), HemL (COG0001), HemB (COG0113), HemC (COG0181), HemE (COG0407), HemF (COG0408), HemY (COG1232), HemJ (COG1981), HemH (COG0276), CysG2 (COG1648)

Pathway or system: Heme biosynthesis.
